Malonyl-CoA biosynthesis in Nostoc edaphicum CCNP1411

Class: Lipid metabolism. Proteins placed by automatic annotation (unreviewed entries).

Sub-pathway: malonyl-CoA from acetyl-CoA
Step 1 of 1: biotin carboxylase (EC 6.3.4.14). Genes: accC (HUN01_17985, A0A7D7LC53)
  N(6)-biotinyl-L-lysyl-[protein] + hydrogencarbonate + ATP = N(6)-carboxybiotinyl-L-lysyl-[protein] + ADP + phosphate + H(+) [RHEA:13501]
Step 1 of 1: acetyl-CoA carboxytransferase (EC 2.1.3.15). Genes: accA (HUN01_28125, A0A7D7LGC6), accD (HUN01_16490, A0A7D7QJY4)
  N(6)-carboxybiotinyl-L-lysyl-[protein] + acetyl-CoA = N(6)-biotinyl-L-lysyl-[protein] + malonyl-CoA [RHEA:54728]
